D-alanine biosynthesis in Desulfacinum infernum DSM 9756

Class: Amino-acid biosynthesis. Proteins placed by automatic annotation (unreviewed entries).

Sub-pathway: D-alanine from L-alanine
Step 1 of 1: alanine racemase (EC 5.1.1.1). Genes: SAMN02745206_00647 (A0A1M4VF98)
  L-alanine = D-alanine [RHEA:20249]
